TRIP4: predicted functional interactions
Reactome functional interaction network. Organism: Homo sapiens.

- TRIP4 has a predicted functional interaction (classifier score) with ASCC1 (0.95), ASCC2 (0.97), ASCC3 (0.88), BRPF3 (0.89), EWSR1 (0.96), MED13 (0.91), MED17 (0.94), MED23 (0.93), MED4 (0.91), PAX9 (0.91), THRAP3 (0.91).